Cell cycle organisation > mitosis and meiosis > meiotic recombination > meiotic crossover > class II interference-insensitive crossover pathway > MUS81-dependent pathway
Triticum turgidum, MapMan bin assignment (PLAZA 5.0)

Identifier: 13.3.5.5.2.1
Parent bin: Cell cycle organisation > mitosis and meiosis > meiotic recombination > meiotic crossover > class II interference-insensitive crossover pathway
Child terms with annotated genes: Cell cycle organisation > mitosis and meiosis > meiotic recombination > meiotic crossover > class II interference-insensitive crossover pathway > MUS81-dependent pathway > MUS81-EME1 Holliday junction cleavage heterodimer (10)

Cell cycle organisation > mitosis and meiosis > meiotic recombination > meiotic crossover > class II interference-insensitive crossover pathway > MUS81-dependent pathway > MUS81-EME1 Holliday junction cleavage heterodimer (10):
TRITD2Av1G276150, TRITD3Av1G094460, TRITD3Bv1G094600, TRITD2Bv1G240080, TRITD2Bv1G240130, TRITD3Bv1G260800, TRITD2Av1G276100, TRITD3Bv1G246420, TRITD3Av1G248110, TRITD3Av1G266320
